Pathway: Ribosome - Scyliorhinus canicula (smaller spotted catshark)
KEGG pathway scau03010
Organism: Scyliorhinus canicula (smaller spotted catshark) (Eukaryotes > Animals > other Vertebrates > Cartilaginous fishes)
Derived from the reference map by orthology, which does not show that the pathway is active here.
Class: Genetic Information Processing > Translation

Genes:
  119951084: 5S ribosomal RNA [K01981]
  119954572: 5S ribosomal RNA [K01981]
  119968066: 5S ribosomal RNA [K01981]
  119968093: 5S ribosomal RNA [K01981]
  119968103: 5S ribosomal RNA [K01981]
  119968114: 5S ribosomal RNA [K01981]
  119970806: 5S ribosomal RNA [K01981]
  119972972: 5S ribosomal RNA [K01981]
  119975283: 5S ribosomal RNA [K01981]
  119975289: 5S ribosomal RNA [K01981]
  119975300: 5S ribosomal RNA [K01981]
  119975311: 5S ribosomal RNA [K01981]
  119975312: 5S ribosomal RNA [K01981]
  119975313: 5S ribosomal RNA [K01981]
  119975314: 5S ribosomal RNA [K01981]
  119975315: 5S ribosomal RNA [K01981]
  119975316: 5S ribosomal RNA [K01981]
  119975317: 5S ribosomal RNA [K01981]
  119975318: 5S ribosomal RNA [K01981]
  119975320: 5S ribosomal RNA [K01981]
  119975321: 5S ribosomal RNA [K01981]
  119975322: 5S ribosomal RNA [K01981]
  119975323: 5S ribosomal RNA [K01981]
  119975324: 5S ribosomal RNA [K01981]
  119975325: 5S ribosomal RNA [K01981]
  119975326: 5S ribosomal RNA [K01981]
  119975327: 5S ribosomal RNA [K01981]
  119975328: 5S ribosomal RNA [K01981]
  119975329: 5S ribosomal RNA [K01981]
  119975330: 5S ribosomal RNA [K01981]
  119975331: 5S ribosomal RNA [K01981]
  119975335: 5S ribosomal RNA [K01981]
  119975346: 5S ribosomal RNA [K01981]
  119978359: 5S ribosomal RNA [K01981]
  119956967: 5.8S ribosomal RNA [K01986]
  119962523: 5.8S ribosomal RNA [K01986]
  119968094: 5.8S ribosomal RNA [K01986]
  mrpl10 (119954163): large subunit ribosomal protein L10 [K02864]
  rpl10a (119978438): large subunit ribosomal protein L10Ae [K02865]
  rpl10 (119955693): large subunit ribosomal protein L10e [K02866]
  119972483: large subunit ribosomal protein L10e [K02866]
  rpl12 (119955958): large subunit ribosomal protein L12e [K02870]
  119969675: large subunit ribosomal protein L12e [K02870]
  mrpl14 (119967012): large subunit ribosomal protein L14 [K02874]
  119951377: large subunit ribosomal protein L14e [K02875]
  rpl14 (119972845): large subunit ribosomal protein L14e [K02875]
  mrpl15 (119972521): large subunit ribosomal protein L15 [K02876]
  rpl15 (119966116): large subunit ribosomal protein L15e [K02877]
  119976433: large subunit ribosomal protein L16 [K02878]
  mrpl16 (119978773): large subunit ribosomal protein L16 [K02878]
  mrpl18 (119961415): large subunit ribosomal protein L18 [K02881]
  119971442: 60S ribosomal protein L18a-like [K02882]
  rpl18 (119960792): large subunit ribosomal protein L18e [K02883]
  rpl19 (119954190): large subunit ribosomal protein L19e [K02885]
  mrpl20 (119950717): large subunit ribosomal protein L20 [K02887]
  mrpl21 (119971644): large subunit ribosomal protein L21 [K02888]
  119972819: large subunit ribosomal protein L21e [K02889]
  rpl21 (119977821): large subunit ribosomal protein L21e [K02889]
  mrpl22 (119965456): large subunit ribosomal protein L22 [K02890]
  119976278: large subunit ribosomal protein L22e [K02891]
  mrpl23 (119971654): large subunit ribosomal protein L23 [K02892]
  rpl23a (119974914): large subunit ribosomal protein L23Ae [K02893]
  rpl23 (119954233): large subunit ribosomal protein L23e [K02894]
  rpl24 (119968881): large subunit ribosomal protein L24e [K02896]
  rsl24d1 (119974835): large subunit ribosomal protein L24e [K02896]
  mrpl27 (119953550): large subunit ribosomal protein L27 [K02899]
  rpl27a (119971875): large subunit ribosomal protein L27Ae [K02900]
  rpl27 (119954250): large subunit ribosomal protein L27e [K02901]
  mrpl28 (119957891): large subunit ribosomal protein L28 [K02902]
  rpl28 (119955489): large subunit ribosomal protein L28e [K02903]
  119964289: large subunit ribosomal protein L29e [K02905]
  mrpl3 (119965761): large subunit ribosomal protein L3 [K02906]
  119958714: large subunit ribosomal protein L30 [K02907]
  mrpl30 (119977459): large subunit ribosomal protein L30 [K02907]
  rpl30 (119972224): large subunit ribosomal protein L30e [K02908]
  119954755: LOW QUALITY PROTEIN: 60S ribosomal protein L31-like [K02910]
  rpl32 (119973204): large subunit ribosomal protein L32e [K02912]
  mrpl34 (119953631): large subunit ribosomal protein L34 [K02914]
  119977504: large subunit ribosomal protein L34e [K02915]
  mrpl35 (119963905): large subunit ribosomal protein L35 [K02916]
  119966587: 60S ribosomal protein L35a-like [K02917]
  rpl35a (119975948): 60S ribosomal protein L35a [K02917]
  119955434: 60S ribosomal protein L35 [K02918]
  rpl36 (119953387): large subunit ribosomal protein L36e [K02920]
  119970569: LOW QUALITY PROTEIN: 60S ribosomal protein L37a-like [K02921]
  119973618: 60S ribosomal protein L37a-like [K02921]
  119973518: large subunit ribosomal protein L39e [K02924]
  rpl3 (119956414): large subunit ribosomal protein L3e [K02925]
  119978701: large subunit ribosomal protein L3e [K02925]
  uba52 (119967843): ubiquitin-large subunit ribosomal protein L40e [K02927]
  119976727: ubiquitin-large subunit ribosomal protein L40e [K02927]
  rpl4 (119974201): large subunit ribosomal protein L4e [K02930]
  rpl6 (119979247): large subunit ribosomal protein L6e [K02934]
  mrpl12 (119953401): large subunit ribosomal protein L7/L12 [K02935]
  rpl7a (119955540): large subunit ribosomal protein L7Ae [K02936]
  rpl7 (119972617): large subunit ribosomal protein L7e [K02937]
  119964296: large subunit ribosomal protein L8e [K02938]
  rpl8 (119969004): large subunit ribosomal protein L8e [K02938]
  119958611: large subunit ribosomal protein L9 [K02939]
  rpl9 (119962978): large subunit ribosomal protein L9e [K02940]
  119967215: large subunit ribosomal protein L9e [K02940]
  rplp0 (119963539): large subunit ribosomal protein LP0 [K02941]
  119962286: 60S acidic ribosomal protein P1-like [K02942]
  119963660: 60S acidic ribosomal protein P1-like [K02942]
  119963881: 60S acidic ribosomal protein P1-like [K02942]
  119966151: 60S acidic ribosomal protein P1-like [K02942]
  119968592: 60S acidic ribosomal protein P1-like [K02942]
  119971012: 60S acidic ribosomal protein P1-like [K02942]
  119972961: 60S acidic ribosomal protein P1-like [K02942]
  119974166: 60S acidic ribosomal protein P1-like [K02942]
  119975912: 60S acidic ribosomal protein P1-like [K02942]
  119977809: 60S acidic ribosomal protein P1-like [K02942]
  119971650: large subunit ribosomal protein LP2 [K02943]
  rps10 (119978532): small subunit ribosomal protein S10e [K02947]
  mrps11 (119974197): small subunit ribosomal protein S11 [K02948]
  rps11 (119956308): small subunit ribosomal protein S11e [K02949]
  mrps12 (119957872): small subunit ribosomal protein S12 [K02950]
  119962715: small subunit ribosomal protein S12e [K02951]
  rps12 (119967190): small subunit ribosomal protein S12e [K02951]
  119971850: 40S ribosomal protein S13 [K02953]
  mrps14 (119964938): small subunit ribosomal protein S14 [K02954]
  rps14 (119965445): 40S ribosomal protein S14 [K02955]
  rps15 (119953331): small subunit ribosomal protein S15e [K02958]
  119964101: small subunit ribosomal protein S15e [K02958]
  mrps16 (119950683): small subunit ribosomal protein S16 [K02959]
  rps16 (119955062): small subunit ribosomal protein S16e [K02960]
  mrps17 (119974789): small subunit ribosomal protein S17 [K02961]
  119970533: 28S ribosomal protein S18c, mitochondrial-like [K02963]
  rps18 (119975978): small subunit ribosomal protein S18e [K02964]
  rps19 (119974517): small subunit ribosomal protein S19e [K02966]
  mrps2 (119955950): small subunit ribosomal protein S2 [K02967]
  119965287: 40S ribosomal protein S20 [K02969]
  rps21 (119969629): small subunit ribosomal protein S21e [K02971]
  119977756: small subunit ribosomal protein S21e [K02971]
  rps23 (119974029): small subunit ribosomal protein S23e [K02973]
  rps24 (119956080): small subunit ribosomal protein S24e [K02974]
  119970653: 40S ribosomal protein S26-like [K02976]
  119954361: ubiquitin-40S ribosomal protein S27a-like [K02977]
  rps27a (119972709): (RefSeq) ubiquitin-ribosomal protein eS31 fusion protein [K02977]
  119958163: small subunit ribosomal protein S27e [K02978]
  119978109: 40S ribosomal protein S28-like [K02979]
  119962028: 40S ribosomal protein S29-like [K02980]
  119978095: 40S ribosomal protein S29 [K02980]
  rps2 (119978646): small subunit ribosomal protein S2e [K02981]
  rps3a (119963217): small subunit ribosomal protein S3Ae [K02984]
  rps4x (119951900): small subunit ribosomal protein S4e [K02987]
  mrps5 (119967082): small subunit ribosomal protein S5 [K02988]
  rps5 (119975501): small subunit ribosomal protein S5e [K02989]
  rps6 (119970267): small subunit ribosomal protein S6e [K02991]
  mrps7 (119953680): small subunit ribosomal protein S7 [K02992]
  rps7 (119967602): small subunit ribosomal protein S7e [K02993]
  119964503: 40S ribosomal protein S8 [K02995]
  mrps9 (119977159): small subunit ribosomal protein S9 [K02996]
  rpsa (119956266): small subunit ribosomal protein SAe [K02998]
  rack1 (119965261): (RefSeq) small ribosomal subunit protein RACK1 [K14753]
  119970461: LOW QUALITY PROTEIN: receptor of activated protein C kinase 1-like [K14753]
  mrps22 (119976810): small subunit ribosomal protein S22 [K17401]
  mrps23 (119975071): small subunit ribosomal protein S23 [K17402]
  mrps24 (119957391): small subunit ribosomal protein S24 [K17403]
  mrps26 (119963841): small subunit ribosomal protein S26 [K17405]
  mrps27 (119970581): small subunit ribosomal protein S27 [K17406]
  mrps28 (119972643): small subunit ribosomal protein S28 [K17407]
  dap3 (119958652): small subunit ribosomal protein S29 [K17408]
  mrps30 (119962776): small subunit ribosomal protein S30 [K17409]
  mrps31 (119977369): small subunit ribosomal protein S31 [K17410]
  mrps33 (119954964): small subunit ribosomal protein S33 [K17411]
  mrps34 (119978694): small subunit ribosomal protein S34 [K17412]
  mrps35 (119954968): small subunit ribosomal protein S35 [K17413]
  kgd4 (119970643): small subunit ribosomal protein S36 [K17414]
  mrpl37 (119964765): large subunit ribosomal protein L37 [K17418]
  mrpl38 (119952882): large subunit ribosomal protein L38 [K17419]
  mrpl39 (119968738): large subunit ribosomal protein L39 [K17420]
  mrpl41 (119955789): large subunit ribosomal protein L41 [K17422]
  mrpl42 (119973245): large subunit ribosomal protein L42 [K17423]
  mrpl43 (119979733): large subunit ribosomal protein L43 [K17424]
  mrpl44 (119976161): large subunit ribosomal protein L44 [K17425; EC 3.1.26.-]
  mrpl46 (119974196): large subunit ribosomal protein L46 [K17427]
  mrpl47 (119975492): large subunit ribosomal protein L47 [K17428]
  mrpl49 (119958982): large subunit ribosomal protein L49 [K17430]
  119974828: large subunit ribosomal protein L50 [K17431]
  mrpl51 (119979681): large subunit ribosomal protein L51 [K17432]
  mrpl54 (119953572): large subunit ribosomal protein L54 [K17435]
  mrpl55 (119964607): large subunit ribosomal protein L55 [K17436]
  ptcd3 (119963908): pentatricopeptide repeat domain-containing protein 3 (small subunit ribosomal protein S39) [K17659]
